One subsystem of Gut microbiome atlas model msp_1385, a genome-scale metabolic model of unclassified Blautia (metagenomic species pangenome msp_1385): 11 reactions.
The model file names no subsystems; reactions are grouped by the subsystem or pathway that their identifiers have in BiGG, VMH, KEGG or MetaCyc, so a group may be only a fragment of its pathway.

reaction | equation | compartment | EC | gene rule | PMID
L-Glutamine amidohydrolase | H2O + L-Glutamine -> NH3 + L-Glutamate | cytosol | 3.5.1.2, 3.5.1.38, 6.3.5.5 | - | -
L-Alanine:2-oxoglutarate aminotransferase | 2-Oxoglutarate + L-Alanine <-> Pyruvate + L-Glutamate | cytosol | 2.6.1.2 | - | -
L-Aspartate:2-oxoglutarate aminotransferase | 2-Oxoglutarate + L-Aspartate <-> L-Glutamate + Oxaloacetate | cytosol | 2.6.1.1 | - | -
4-Aminobutanoate:2-oxoglutarate aminotransferase | 2-Oxoglutarate + GABA <-> L-Glutamate + 4-Oxobutanoate | cytosol | 2.6.1.19 | - | -
2-Oxoglutaramate amidohydrolase | H2O + 2-Oxoglutaramate -> NH3 + 2-Oxoglutarate | cytosol | 3.5.1.3 | - | -
L-Glutamate:NADP+ oxidoreductase (transaminating) | NADPH + 2-Oxoglutarate + L-Glutamine + H+ -> NADP + 2 L-Glutamate | cytosol | 1.4.1.13 | - | -
L-Glutamate:NADP+ oxidoreductase (deaminating) | NADPH + NH3 + 2-Oxoglutarate + H+ -> H2O + NADP + L-Glutamate | cytosol | 1.4.1.3, 1.4.1.4 | - | -
2-Oxosuccinamate amidohydrolase | H2O + 2-Oxosuccinamate -> NH3 + Oxaloacetate | cytosol | 3.5.1.3 | - | -
L-Asparagine amidohydrolase | H2O + L-Asparagine -> NH3 + L-Aspartate | cytosol | 3.5.1.1, 3.5.1.38 | - | -
L-Glutamine:D-fructose-6-phosphate aminotransferase (hexose | L-Glutamine + D-fructose-6-phosphate -> L-Glutamate + D-Glucosamine phosphate | cytosol | 2.6.1.16 | - | -
N-(L-Argininosuccinate) arginie-lyase | L-Argininosuccinate -> L-Arginine + Fumarate | cytosol | 4.3.2.1 | - | -

Subsystem: Alanine, aspartate and glutamate metabolism